Pathway: Quorum sensing - Dickeya ananatis
KEGG pathway dad02024
Organism: Dickeya ananatis (Prokaryotes > Bacteria > Enterobacteria > Dickeya)
Derived from the reference map by orthology, which does not show that the pathway is active here.
Only part of this genome's gene assignments is listed here.
Class: Cellular Processes > Cellular community - prokaryotes

Quorum sensing (QS) is a regulatory system that allows bacteria to share information about cell density and adjust gene expression accordingly. All QS bacteria produce and release chemical signal molecules called autoinducers (AIs) that increase in concentration as a function of cell density. The most commonly studied AIs belong to one of the following three categories: acylated homoserine lactones, also referred to as AI-1, used by Gram-negative bacteria; peptide signals, used by Gram-positive bacteria; and AI-2, used by both Gram-negative and Gram-positive bacteria. QS can be divided into at least 4 steps: production of AIs by the bacterial cell; release of AIs, either actively or passively, into the surrounding environment; recognition of AIs by specific receptors; and leading to changes in gene regulation once they exceed a threshold concentration. The processes controlled by QS include virulence, competence, conjugation, antibiotic production, motility, sporulation, and biofilm formation.

[Interactions and regulation (reference wiring, genes placed by orthology)]
V6C41_02085 [glrK] activates glrR by phosphorylation.
luxS is linked to R-THMF (relation type not given).
crp induces expression of zur.

[Genes]
ribA (V6C41_20515): (GenBank) GTP cyclohydrolase II [K01497; EC 3.5.4.25]
V6C41_02540: 3-deoxy-7-phosphoheptulonate synthase [K01626; EC 2.5.1.54]
aroG (V6C41_14315): (GenBank) 3-deoxy-7-phosphoheptulonate synthase AroG [K01626; EC 2.5.1.54]
V6C41_20700: 3-deoxy-7-phosphoheptulonate synthase [K01626; EC 2.5.1.54]
V6C41_18305: anthranilate synthase component 1 [K01657; EC 4.1.3.27]
pelE2 (V6C41_02050): (GenBank) pectate lyase PelE2 [K01728; EC 4.2.2.2]
V6C41_02055: polysaccharide lyase [K01728; EC 4.2.2.2]
pelC (V6C41_06105): (GenBank) pectate lyase PelC [K01728; EC 4.2.2.2]
pelB (V6C41_06110): (GenBank) pectate lyase PelB [K01728; EC 4.2.2.2]
V6C41_04705: long-chain fatty acid--CoA ligase [K01897; EC 6.2.1.3]
fadD (V6C41_19050): (GenBank) long-chain-fatty-acid--CoA ligase FadD [K01897; EC 6.2.1.3]
V6C41_01115: branched-chain amino acid ABC transporter permease [K01997]
livH (V6C41_07370): high-affinity branched-chain amino acid ABC transporter permease LivH [K01997]
V6C41_01110: branched-chain amino acid ABC transporter permease [K01998]
V6C41_03865: ABC transporter substrate-binding protein [K02055]
V6C41_18665: extracellular solute-binding protein [K02055]
flhD (V6C41_00210): flagellar transcriptional activator FlhD [K02403]
secA (V6C41_04590): (GenBank) preprotein translocase subunit SecA [K03070; EC 7.4.2.8]
secB (V6C41_08105): preprotein translocase subunit SecB [K03071]
secE (V6C41_09395): preprotein translocase subunit SecE [K03073]
secG (V6C41_11280): preprotein translocase subunit SecG [K03075]
secY (V6C41_05755): preprotein translocase subunit SecY [K03076]
yajC (V6C41_13260): preprotein translocase subunit YajC [K03210]
yidC (V6C41_08900): YidC/Oxa1 family membrane protein insertase [K03217]
hfq (V6C41_05190): host factor-I protein [K03666]
luxS (V6C41_02580): (GenBank) S-ribosylhomocysteine lyase [K07173; EC 4.4.1.21]
V6C41_02085: HAMP domain-containing sensor histidine kinase [K07711; EC 2.7.13.3]
glrR (V6C41_02075): two-component system, NtrC family, response regulator GlrR [K07715]
zur (V6C41_10995): Fur family transcriptional regulator, zinc uptake regulator [K09823]
oppF (V6C41_18220): oligopeptide transport system ATP-binding protein [K10823]
crp (V6C41_06035): CRP/FNR family transcriptional regulator, cyclic AMP receptor protein [K10914]
ribD (V6C41_13290): (GenBank) bifunctional diaminohydroxyphosphoribosylaminopyrimidine deaminase/5-amino-6-(5-phosphoribosylamino)uracil reductase RibD [K11752; EC 3.5.4.26, 1.1.1.193]
V6C41_20290: peptide ABC transporter substrate-binding protein [K15580]
oppB (V6C41_18205): oligopeptide transport system permease protein [K15581]
oppC (V6C41_18210): oligopeptide transport system permease protein [K15582]
V6C41_08375: acyl-homoserine-lactone synthase [K22956; EC 2.3.1.184]
